L-lysine biosynthesis via DAP pathway in Pseudobacter ginsenosidimutans

Class: Amino-acid biosynthesis. Proteins placed by automatic annotation (unreviewed entries).

Sub-pathway: (S)-tetrahydrodipicolinate from L-aspartate
Step 1 of 4: aspartate kinase (EC 2.7.2.4). Genes: EV199_4873 (A0A4Q7MQN3), EV199_2326 (A0A4Q7N5V0)
  L-aspartate + ATP = 4-phospho-L-aspartate + ADP [RHEA:23776]
Step 1 of 4: aspartate kinase (EC 2.7.2.4); homoserine dehydrogenase (EC 1.1.1.3). Genes: EV199_4772 (A0A4Q7MN16)
  L-aspartate + ATP = 4-phospho-L-aspartate + ADP [RHEA:23776]
  L-homoserine + NADP(+) = L-aspartate 4-semialdehyde + NADPH + H(+) [RHEA:15761]
  L-homoserine + NAD(+) = L-aspartate 4-semialdehyde + NADH + H(+) [RHEA:15757]
Step 2 of 4: aspartate-semialdehyde dehydrogenase (EC 1.2.1.11). Genes: asd (EV199_3462, A0A4Q7MSI7)
  L-aspartate 4-semialdehyde + phosphate + NADP(+) = 4-phospho-L-aspartate + NADPH + H(+) [RHEA:24284]
Step 3 of 4: 4-hydroxy-tetrahydrodipicolinate synthase (EC 4.3.3.7). Genes: dapA (EV199_5033, A0A4V2F094)
  L-aspartate 4-semialdehyde + pyruvate = (2S,4S)-4-hydroxy-2,3,4,5-tetrahydrodipicolinate + H2O + H(+) [RHEA:34171]

Sub-pathway: DL-2,6-diaminopimelate from LL-2,6-diaminopimelate
Step 1 of 1: diaminopimelate epimerase (EC 5.1.1.7). Genes: dapF (EV199_0270, A0A4Q7MZN1)
  (2S,6S)-2,6-diaminopimelate = meso-2,6-diaminopimelate [RHEA:15393]

Sub-pathway: L-lysine from DL-2,6-diaminopimelate
Step 1 of 1: diaminopimelate decarboxylase (EC 4.1.1.20). Genes: lysA (EV199_4645, A0A4Q7MUY1)
  meso-2,6-diaminopimelate + H(+) = L-lysine + CO2 [RHEA:15101]
